Organism: Boudabousia tangfeifanii. Proteins placed by automatic annotation (unreviewed entries).

Sub-pathway: S-adenosyl-L-methionine from L-methionine
Step 1 of 1: methionine adenosyltransferase (EC 2.5.1.6). Genes: metK (BK816_04380, A0A1D9MK80)
  L-methionine + ATP + H2O = S-adenosyl-L-methionine + phosphate + diphosphate [RHEA:21080]

Not placed at a step:
Other members. Genes: BK816_01045 (A0A1D9MID1), BK816_07180 (A0A1D9MLI6)

Pathway: S-adenosyl-L-methionine biosynthesis (amino-acid biosynthesis) in Boudabousia tangfeifanii.
